A KEGG organism pathway
Organism: Populus trichocarpa (black cottonwood) (Eukaryotes > Plants > Eudicots > Willow family)
Derived from the reference map by orthology, which does not show that the pathway is active here.

[Reactions]
* Plastoquinol + Oxidized plastocyanin => Plastoquinone + Reduced plastocyanin. Plastoquinol + 2 Oxidized plastocyanin + 2 H+ <=> Plastoquinone + 2 Reduced plastocyanin + 4 H+ (R03817, EC 7.1.1.6). Catalysed by cytochrome b6-f complex iron-sulfur subunit: 7494443, 7498162.
* Plastoquinone + H2O => Plastoquinol + Oxygen. 2 H2O + 2 Plastoquinone + 4 hn <=> Oxygen + 2 Plastoquinol (R09503, EC 1.10.3.9). Catalysed by photosystem II P680 reaction center D1 protein: 127904145, 127905364, psbA (4929629); photosystem II P680 reaction center D2 protein: psbD (4929654).
* Reduced plastocyanin + Oxidized ferredoxin => Oxidized plastocyanin + Reduced ferredoxin. Reduced plastocyanin + Oxidized ferredoxin + hn <=> Oxidized plastocyanin + Reduced ferredoxin (R09542, EC 1.97.1.12). Catalysed by photosystem I P700 chlorophyll a apoprotein A1: 127904138, psaA (4929663); photosystem I P700 chlorophyll a apoprotein A2: 127904139, psaB (4929662); photosystem I iron-sulfur center: psaC (4929741).

[Other genes on the map]
* 112325759: F-type H+-transporting ATPase subunit gamma [K02115]
* 127904015: photosystem II CP47 chlorophyll apoprotein [K02704]
* 127904016: photosystem II CP47 chlorophyll apoprotein [K02704]
* 127904140: ATP synthase subunit alpha, chloroplastic [K02111; EC 7.1.2.2, 7.2.2.1]
* 127904141: ATP synthase subunit beta, chloroplastic [K02112; EC 7.1.2.2, 7.2.2.1]
* 127904143: photosystem II CP43 chlorophyll apoprotein [K02705]
* 127904146: apocytochrome f [K02634]
* 127904150: F-type H+-transporting ATPase subunit b [K02109]
* 127904422: apocytochrome f [K02634]
* 18095761: photosystem II 10kDa protein [K03541]
* 18095762: photosystem II 10kDa protein [K03541]
* 18095888: photosystem II oxygen-evolving enhancer protein 3 [K08901]
* 18096958: ferredoxin [K02639]
* 18097130: ferredoxin [K02639]
* 18098086: photosystem I subunit PsaO [K14332]
* 18098115: ferredoxin [K02639]
* 18098271: ferredoxin [K02639]
* 18099184: ferredoxin--NADP reductase, leaf isozyme, chloroplastic [K02641; EC 1.18.1.2]
* 18101088: ferredoxin--NADP reductase, leaf isozyme, chloroplastic [K02641; EC 1.18.1.2]
* 18103568: photosystem I subunit V [K08905]
* 18104499: F-type H+-transporting ATPase subunit delta [K02113]
* 18105957: cytochrome c6 [K08906]
* 18107507: photosystem I subunit X [K02698]
* psbK (4929633): photosystem II protein K [K02712]
* psbI (4929634): photosystem II protein I [K02710]
* atpA (4929638): ATP synthase CF1 alpha subunit [K02111; EC 7.1.2.2, 7.2.2.1]
* atpF (4929639): ATP synthase CF0 B subunit [K02109]
* atpH (4929640): ATP synthase CF0 C subunit [K02110]
* atpI (4929641): ATP synthase CF0 A subunit [K02108]
* petN (4929647): cytochrome b6/f complex subunit VIII [K03689]
* psbM (4929648): photosystem II protein M [K02714]
* psbC (4929655): photosystem II 44 kDa protein [K02705]
* psbZ (4929658): photosystem II protein Z [K02724]
* atpE (4929675): ATP synthase CF1 epsilon subunit [K02114]
* atpB (4929676): ATP synthase CF1 beta subunit [K02112; EC 7.1.2.2, 7.2.2.1]
* psaI (4929680): photosystem I subunit VIII [K02696]
* petA (4929683): cytochrome f [K02634]
* psbJ (4929684): photosystem II protein J [K02711]
* psbL (4929685): photosystem II protein L [K02713]
* psbF (4929686): photosystem II protein VI [K02708]
* psbE (4929687): photosystem II protein V [K02707]
* petG (4929689): cytochrome b6/f complex subunit V [K02640]
* psaJ (4929692): photosystem I subunit IX [K02697]
* psbB (4929699): photosystem II 47 kDa protein [K02704]
* psbT (4929700): photosystem II protein T [K02718]
* psbH (4929702): photosystem II protein H [K02709]
* petB (4929703): cytochrome b6 [K02635]
* petD (4929704): cytochrome b6/f complex subunit IV [K02637]
* 7454978: photosystem II 10kDa protein [K03541]
* 7457672: photosystem I subunit V [K08905]
* 7458603: photosystem II oxygen-evolving enhancer protein 2 [K02717]
* 7459542: photosystem II 13kDa protein [K08903]
* 7460727: photosystem II PsbY protein [K02723]
* 7463155: photosystem II 22kDa protein [K03542]
* 7463368: photosystem I subunit XI [K02699]
* 7464661: photosystem II Psb27 protein [K08902]
* 7464819: photosystem II oxygen-evolving enhancer protein 2 [K02717]
* 7465390: F-type H+-transporting ATPase subunit b [K02109]
* 7466740: photosystem I subunit PsaN [K02701]
* 7466843: photosystem I subunit PsaN [K02701]
* 7467447: F-type H+-transporting ATPase subunit delta [K02113]
* 7467482: photosystem I subunit II [K02692]
* 7467494: ferredoxin [K02639]
* 7470970: photosystem II 10kDa protein [K03541]
* 7471126: photosystem I subunit XI [K02699]
* 7471200: photosystem I subunit IV [K02693]
* 7471593: photosystem I subunit X [K02698]
* 7471598: F-type H+-transporting ATPase subunit b [K02109]
* 7471708: ferredoxin [K02639]
* 7473131: photosystem II oxygen-evolving enhancer protein 1 [K02716]
* 7474207: ferredoxin [K02639]
* 7474216: photosystem I subunit II [K02692]
* 7474908: ferredoxin [K02639]
* 7476887: photosystem II PsbW protein [K02721]
* 7477164: ferredoxin [K02639]
* 7477808: photosystem I subunit III [K02694]
* 7478401: photosystem I subunit VI [K02695]
* 7478569: photosystem I subunit PsaO [K14332]
* 7479997: photosystem II PsbW protein [K02721]
* 7480481: photosystem II oxygen-evolving enhancer protein 1 [K02716]
* 7480710: photosystem II oxygen-evolving enhancer protein 2 [K02717]
* 7480713: photosystem II Psb27 protein [K08902]
* 7480754: ferredoxin [K02639]
* 7480941: photosystem II PsbY protein [K02723]
* 7485426: F-type H+-transporting ATPase subunit gamma [K02115]
* 7485623: plastocyanin [K02638]
* 7486791: F-type H+-transporting ATPase subunit delta [K02113]
* 7486907: ferredoxin [K02639]
* 7487565: ferredoxin--NADP reductase, root isozyme, chloroplastic [K02641; EC 1.18.1.2]
* 7490773: photosystem II oxygen-evolving enhancer protein 3 [K08901]
* 7492927: photosystem II oxygen-evolving enhancer protein 3 [K08901]
* 7495298: photosystem II oxygen-evolving enhancer protein 3 [K08901]
* 7496895: plastocyanin [K02638]

[Compounds on the reference map, across all species]
H2O; ATP; NADPH; NADP+; Oxygen; ADP; Orthophosphate; Manganese; H+; Plastoquinone; Plastoquinol

This pathway is Photosynthesis - Populus trichocarpa (black cottonwood).
KEGG pathway pop00195
Class: Metabolism > Energy metabolism

Photosynthesis in green plants and specialized bacteria is the process of utilizing light energy to synthesize organic compounds from carbon dioxide and water. It consists of the light dependent part (light reaction) and the light independent part (dark reaction, carbon fixation). The light reaction takes place in thylakoid, a membrane-bound compartment inside chloroplasts and cyanobacteria. The light energy is used by photosystems I and II to generate proton motive force and reducing power (NADPH or NADH). The proton motive force is used by ATP synthase to generate ATP, essentially in the same way as the mitochondrial respiratory chain. The supplies of ATP and NAD(P)H are then used to fix carbon dioxide.

[Modules complete in this genome]
* F-type ATPase, prokaryotes and chloroplasts (M00157)
* Photosystem II (M00161)
* Photosystem I (M00163)

[Related pathways]
* Photosynthesis - antenna proteins; Carbon fixation by Calvin cycle
